Pathway: Alcoholic liver disease - Otolemur garnettii (small-eared galago)
KEGG pathway oga04936
Organism: Otolemur garnettii (small-eared galago) (Eukaryotes > Animals > Mammals > Primates)
The steps and any description are KEGG's general ones. This genome's genes are matched to them by orthology.
Class: Human Diseases > Endocrine and metabolic disease

Alcoholic liver disease (ALD) refers to the damages to the liver and its functions due to alcohol overconsumption. It ranges from simple steatosis to steatohepatitis, cirrhosis, and even hepatocellular carcinoma. Alcohol consumption promotes liver inflammation by increasing the translocation of gut-derived endotoxins to the portal circulation and activating Kupffer cells to produce TNF-alpha through the LPS/Toll like receptor (TLR) 4 pathways. TNF-alpha induces hepatocellular damage. When alcohol intake is chronic and heavy, steatosis is caused via generation of acetaldehyde, reactive oxygen species (ROS) and ER stress. ROS inhibits key hepatic transcriptional regulators such as AMP-activated kinase (AMPK) and peroxisome proliferator-activated receptor alpha (PPAR-alpha), which are responsible for fatty acid oxidation and export via ACC and CPT-1. The blockade of AMPK also leads to overexpression of SREBP-1, resulting in an increase of de novo lipogenesis. Moreover, excessive intracellular ROS production induced by ethanol and its metabolite have a critical role in ethanol-induced apoptosis, which may be the critical process in the exacerbation of ALD. It is inferred that the apoptotic signal derived from ROS that was produced by NOX, is mainly transduced through the JNK and p38 MAPK pathways.

[Interactions and regulation (reference wiring, genes placed by orthology)]
  Key: -> activation, -| inhibition, => induced expression, =| repressed expression, --- binding, -+- dissociation, ..> indirect effect, -/- lost interaction, ... state change.
  C2 -> C3
  C3 -> C3AR1
  C3AR1 -> NFKB1/RELA (indirect effect)
  NFKB1/RELA -/- NFKBIA
  NFKB1/RELA => TNF; IL1B; IL6; IL12A/IL12B; CXCL8
  100951234 [C4] -> C3
  C5 -> C5AR1
  C5AR1 -> NFKB1/RELA (indirect effect)
  CD14 -> TLR4
  TLR4 -> the complex of MYD88 + TIRAP
  Ethanol -> IL17A (indirect effect)
  IL17A -> the complex of IL17RA + IL17RC
  the complex of IL17RA + IL17RC -> NFKBIA (indirect effect)
  the complex of LY96 + TLR4 -> TICAM1
  TICAM1 -> the complex of TRAF3 + TRAF6
  MYD88 -> the complex of IRAK1 + IRAK4
  the complex of IRAK1 + IRAK4 -> TRAF6
  TRAF6 -> the complex of MAP3K7 + TAB1 + TAB2
  the complex of MAP3K7 + TAB1 + TAB2 -> CHUK/IKBKB/IKBKG (phosphorylation)
  CHUK/IKBKB/IKBKG phosphorylates NFKBIA
  TRAF3 -> the complex of TBK1 + IKBKE
  the complex of TBK1 + IKBKE -> IRF3 (phosphorylation)
  IRF3 => 100962353 [IFNA] group (100962353 [IFNA], 100955951 [IFNA], 100945944 [IFNA], 100945309 [IFNA], 100956963 [IFNA], 100957574 [IFNA], 100958440 [IFNA], 100958763 [IFNA], 100959074 [IFNA], 100946255 [IFNA]); IFNB1
  NFKB1/RELA => 100952509 [CXCL1_2_3]/100952827 [CXCL1_2_3]/100950823 [CXCL1_2_3]
  FASLG -> FAS
  FAS -> FADD
  FADD -> CASP8
  CASP8 -> CASP3
  TNF -> TNFRSF1A
  TNFRSF1A -> the complex of FADD + TRADD; the complex of RIPK1 + TRADD
  TNFRSF1A -> SREBF1 (indirect effect)
  the complex of FADD + TRADD -> CASP8
  the complex of RIPK1 + TRADD -> the complex of MAP3K7 + TAB3 + TAB2
  the complex of MAP3K7 + TAB3 + TAB2 -> CHUK/IKBKB/IKBKG (phosphorylation)
  SREBF1 -> SREBF1 (indirect effect)
  SREBF1 => FASN; ACACA; SCD5/SCD; LPIN1/LPIN2/LPIN3
  TRA2A/TRA2B -> LPIN1/LPIN2/LPIN3
  LPIN1/LPIN2/LPIN3 -> the complex of PPARA + PPARGC1A
  LPIN1/LPIN2/LPIN3 -| SREBF1
  the complex of PPARA + PPARGC1A => CPT1A; ACADVL; ACADM; ACOX3/ACOX1; FABP1
  ADIPOQ -> ADIPOR1/ADIPOR2
  ADIPOR1/ADIPOR2 -> Calcium cation (indirect effect)
  Calcium cation -> CAMKK2
  CAMKK2 -> PRKAA2 group (PRKAA2, PRKAA1, PRKAB1, PRKAB2, PRKAG2, PRKAG1, PRKAG3) (phosphorylation)
  PRKAA2 group -> PPARGC1A; MLYCD (phosphorylation)
  PRKAA2 group -| ACACB; ACACA (phosphorylation)
  PRKAA2 group -> NAD+
  PRKAA2 group -| SREBF1 (indirect effect)
  NAD+ -> SIRT1
  Ethanol -| ADIPOR1/ADIPOR2; PRKAA2 group (indirect effect)
  Ethanol -> NOX4
  NOX4 -> Reactive oxygen species
  Reactive oxygen species -| AKT2/AKT3/AKT1
  Reactive oxygen species -> MAP3K5; MAP2K3/MAP2K6; MAP3K14
  MAP3K5 -> MAP2K4/MAP2K7
  MAP2K4/MAP2K7 -> MAPK9/MAPK8/MAPK10 (phosphorylation)
  AKT2/AKT3/AKT1 -> CTNNB1 (phosphorylation)
  AKT2/AKT3/AKT1 -| GSK3B (phosphorylation)
  GSK3B -| CTNNB1 (phosphorylation)
  CTNNB1 -> TCF7 group (TCF7, TCF7L1, TCF7L2, LEF1)
  TCF7 group => CCND1
  MAP2K3/MAP2K6 -> MAPK14 group (MAPK14, MAPK13, MAPK11, MAPK12)
  MAP3K14 -> CHUK/IKBKB/IKBKG
  NFKBIA -/- RELA/NFKB1
  Acetaldehyde -| PRKAA2 group (indirect effect)
  Malonyl-CoA -| CPT1A/CPT1B/CPT1C
  Reactive oxygen species -| PRKAA2 group (indirect effect)

[Genes]
  C2 (100948920): complement C2 isoform X1 [K01332; EC 3.4.21.43]
  100951234: complement C4-A [K03989]
  C3 (100946120): complement C3 [K03990]
  C3AR1 (100944432): C3a anaphylatoxin chemotactic receptor [K04009]
  C5 (100961815): complement C5 isoform X1 [K03994]
  C5AR1 (100945726): C5a anaphylatoxin chemotactic receptor 1 [K04010]
  LBP (100945033): lipopolysaccharide-binding protein [K05399]
  CD14 (100958429): monocyte differentiation antigen CD14 [K04391]
  LY96 (100966407): lymphocyte antigen 96 isoform X1 [K05400]
  TLR4 (100956359): toll-like receptor 4 [K10160]
  TIRAP (100956619): toll/interleukin-1 receptor domain-containing adapter protein [K05403]
  MYD88 (100948454): myeloid differentiation primary response protein MyD88 [K04729]
  IRAK4 (100956612): interleukin-1 receptor-associated kinase 4 isoform X1 [K04733; EC 2.7.11.1]
  IRAK1 (100951843): interleukin-1 receptor-associated kinase 1 [K04730; EC 2.7.11.1]
  TRAF6 (100945817): TNF receptor-associated factor 6 [K03175; EC 2.3.2.27]
  TAB1 (100949838): TGF-beta-activated kinase 1 and MAP3K7-binding protein 1 [K04403]
  TAB2 (100955970): TGF-beta-activated kinase 1 and MAP3K7-binding protein 2 [K04404]
  MAP3K7 (100962907): mitogen-activated protein kinase kinase kinase 7 isoform X1 [K04427; EC 2.7.11.25]
  CHUK (100949554): inhibitor of nuclear factor kappa-B kinase subunit alpha isoform X1 [K04467; EC 2.7.11.10]
  IKBKB (100946157): inhibitor of nuclear factor kappa-B kinase subunit beta [K07209; EC 2.7.11.10]
  IKBKG (100958883): NF-kappa-B essential modulator isoform X1 [K07210]
  NFKBIA (100947991): NF-kappa-B inhibitor alpha [K04734]
  RELA (100957990): transcription factor p65 isoform X3 [K04735]
  NFKB1 (100951061): nuclear factor NF-kappa-B p105 subunit isoform X1 [K02580]
  TNF (100963613): tumor necrosis factor [K03156]
  IL1B (100944877): interleukin-1 beta [K04519]
  IL6 (100949231): LOW QUALITY PROTEIN: interleukin-6 [K05405]
  IL12A (100959043): LOW QUALITY PROTEIN: interleukin-12 subunit alpha [K05406]
  IL12B (100962204): interleukin-12 subunit beta [K05425]
  CXCL8 (111725388): interleukin-8 [K10030]
  TICAM1 (100961846): TIR domain-containing adapter molecule 1 [K05842]
  TRAF3 (100947925): TNF receptor-associated factor 3 isoform X1 [K03174]
  IKBKE (100941040): inhibitor of nuclear factor kappa-B kinase subunit epsilon isoform X1 [K07211; EC 2.7.11.10]
  TBK1 (100940759): serine/threonine-protein kinase TBK1 [K05410; EC 2.7.11.10]
  IRF3 (100943304): interferon regulatory factor 3 isoform X2 [K05411]
  100962353: interferon alpha [K05414]
  100955951: interferon alpha [K05414]
  100945944: interferon alpha [K05414]
  100945309: interferon alpha [K05414]
  100956963: interferon alpha [K05414]
  100957574: interferon alpha [K05414]
  100958440: interferon alpha [K05414]
  100958763: interferon alpha [K05414]
  100959074: interferon alpha [K05414]
  100946255: interferon alpha [K05414]
  IFNB1 (100959385): interferon beta [K05415]
  IL17A (100954700): interleukin-17A [K05489]
  IL17RA (100963957): interleukin-17 receptor A isoform X1 [K05164]
  IL17RC (100940690): interleukin-17 receptor C [K05166]
  100952509: C-X-C motif chemokine 1/2/3 [K05505]
  100952827: C-X-C motif chemokine 1/2/3 [K05505]
  100950823: C-X-C motif chemokine 1/2/3 [K05505]
  FASLG (100951008): tumor necrosis factor ligand superfamily member 6 isoform X1 [K04389]
  FAS (100957582): tumor necrosis factor receptor superfamily member 6 [K04390]
  FADD (100960309): FAS-associated death domain protein [K02373]
  TNFRSF1A (100955892): tumor necrosis factor receptor superfamily member 1A [K03158]
  TRADD (100952230): tumor necrosis factor receptor type 1-associated DEATH domain protein [K03171]
  CASP8 (100965468): caspase-8 isoform X1 [K04398; EC 3.4.22.61]
  CASP3 (100961435): caspase-3 [K02187; EC 3.4.22.56]
  RIPK1 (100949124): receptor-interacting serine/threonine-protein kinase 1 [K02861; EC 2.7.11.1]
  TAB3 (100956190): TGF-beta-activated kinase 1 and MAP3K7-binding protein 3 [K12793]
  SREBF1 (100955236): sterol regulatory element-binding protein 1 isoform X1 [K07197]
  FASN (100947008): fatty acid synthase isoform X1 [K00665; EC 2.3.1.85]
  ACACA (100951894): acetyl-CoA carboxylase 1 [K11262; EC 6.4.1.2, 6.3.4.14, 2.1.3.15]
  SCD5 (100966984): stearoyl-CoA desaturase 5 [K00507; EC 1.14.19.1]
  SCD (100948291): acyl-CoA desaturase [K00507; EC 1.14.19.1]
  LPIN1 (100947333): LOW QUALITY PROTEIN: phosphatidate phosphatase LPIN1 [K15728; EC 3.1.3.4]
  LPIN2 (100947210): phosphatidate phosphatase LPIN2 [K15728; EC 3.1.3.4]
  LPIN3 (100949227): phosphatidate phosphatase LPIN3 [K15728; EC 3.1.3.4]
  SIRT1 (100966528): NAD-dependent protein deacetylase sirtuin-1 isoform X1 [K11411; EC 2.3.1.286]
  TRA2A (100940389): transformer-2 protein homolog alpha isoform X1 [K12897]
  TRA2B (100961964): transformer-2 protein homolog beta isoform X1 [K12897]
  ADIPOQ (100958722): adiponectin [K07296]
  ADIPOR1 (100958503): adiponectin receptor protein 1 [K07297]
  ADIPOR2 (100949684): adiponectin receptor protein 2 [K07297]
  CAMKK2 (100958613): calcium/calmodulin-dependent protein kinase kinase 2 isoform X3 [K07359; EC 2.7.11.17]
  PRKAA2 (100948837): 5'-AMP-activated protein kinase catalytic subunit alpha-2 isoform X1 [K07198; EC 2.7.11.31]
  PRKAA1 (100947892): 5'-AMP-activated protein kinase catalytic subunit alpha-1 isoform X1 [K07198; EC 2.7.11.31]
  PRKAB1 (100943975): 5'-AMP-activated protein kinase subunit beta-1 [K07199]
  PRKAB2 (100963213): 5'-AMP-activated protein kinase subunit beta-2 [K07199]
  PRKAG2 (100941359): 5'-AMP-activated protein kinase subunit gamma-2 isoform X1 [K07200]
  PRKAG1 (100944531): 5'-AMP-activated protein kinase subunit gamma-1 [K07200]
  PRKAG3 (100947945): 5'-AMP-activated protein kinase subunit gamma-3 [K07200]
  FOXO1 (100960421): forkhead box protein O1 [K07201]
  FOXO3 (100948347): forkhead box protein O3 [K09408]
  PPARGC1A (100965953): peroxisome proliferator-activated receptor gamma coactivator 1-alpha isoform X4 [K07202]
  PPARA (100943292): peroxisome proliferator-activated receptor alpha isoform X2 [K07294]
  CPT1A (100961040): carnitine O-palmitoyltransferase 1, liver isoform [K08765; EC 2.3.1.21]
  ACADVL (100947350): very long-chain specific acyl-CoA dehydrogenase, mitochondrial isoform X1 [K09479; EC 1.3.8.9]
  ACADM (100946900): medium-chain specific acyl-CoA dehydrogenase, mitochondrial [K00249; EC 1.3.8.7]
  ACOX3 (100951813): peroxisomal acyl-coenzyme A oxidase 3 [K00232; EC 1.3.3.6]
  ACOX1 (100943743): peroxisomal acyl-coenzyme A oxidase 1 isoform X2 [K00232; EC 1.3.3.6]
  FABP1 (100946135): fatty acid-binding protein, liver [K08750]
  ADH7 (100957988): alcohol dehydrogenase class 4 mu/sigma chain [K13951; EC 1.1.1.1]
  100964601: alcohol dehydrogenase 1C isoform X1 [K13951; EC 1.1.1.1]
  100957258: alcohol dehydrogenase 1C isoform X2 [K13951; EC 1.1.1.1]
  ADH4 (100963970): alcohol dehydrogenase 4 [K13980; EC 1.1.1.1]
  ADH5 (100963654): alcohol dehydrogenase class-3 [K00121; EC 1.1.1.284, 1.1.1.1]
  ALDH2 (100951693): aldehyde dehydrogenase, mitochondrial [K00128; EC 1.2.1.3]
  ALDH1B1 (100948065): aldehyde dehydrogenase X, mitochondrial isoform X2 [K00128; EC 1.2.1.3]
  ALDH3A2 (100964249): fatty aldehyde dehydrogenase isoform X2 [K00128; EC 1.2.1.3]
  ALDH7A1 (100961474): alpha-aminoadipic semialdehyde dehydrogenase [K14085; EC 1.2.1.31, 1.2.1.8, 1.2.1.3]
  ALDH9A1 (100940587): LOW QUALITY PROTEIN: 4-trimethylaminobutyraldehyde dehydrogenase [K00149; EC 1.2.1.47, 1.2.1.3]
  CYP2E1 (100958050): cytochrome P450 family 2 subfamily E1 [K07415; EC 1.14.14.-]
  ACACB (100959432): acetyl-CoA carboxylase 2 isoform X1 [K01946; EC 6.4.1.2, 6.3.4.14, 2.1.3.15]
  MLYCD (100947044): malonyl-CoA decarboxylase, mitochondrial [K01578; EC 4.1.1.9]
  CPT1B (100959176): carnitine O-palmitoyltransferase 1, muscle isoform [K19523; EC 2.3.1.21]
  CPT1C (100947108): carnitine O-palmitoyltransferase 1, brain isoform isoform X1 [K19524; EC 2.3.1.21]
  NOX4 (100962400): NADPH oxidase 4 isoform X1 [K21423; EC 1.6.3.-]
  AKT2 (100959825): RAC-beta serine/threonine-protein kinase isoform X1 [K04456; EC 2.7.11.1]
  AKT3 (100955276): RAC-gamma serine/threonine-protein kinase [K04456; EC 2.7.11.1]
  AKT1 (100945977): RAC-alpha serine/threonine-protein kinase [K04456; EC 2.7.11.1]
  GSK3B (100952751): glycogen synthase kinase-3 beta [K03083; EC 2.7.11.26]
  CTNNB1 (100966689): catenin beta-1 [K02105]
  TCF7 (100947392): transcription factor 7 isoform X1 [K02620]
  TCF7L1 (100940553): transcription factor 7-like 1 [K04490]
  TCF7L2 (100943434): transcription factor 7-like 2 isoform X11 [K04491]
  LEF1 (100958411): lymphoid enhancer-binding factor 1 isoform X1 [K04492]
  CCND1 (100958947): G1/S-specific cyclin-D1 [K04503]
  MAP3K5 (100943232): mitogen-activated protein kinase kinase kinase 5 isoform X1 [K04426; EC 2.7.11.25]
  MAP2K4 (100945898): dual specificity mitogen-activated protein kinase kinase 4 isoform X4 [K04430; EC 2.7.12.2]
  MAP2K7 (100966900): dual specificity mitogen-activated protein kinase kinase 7 isoform X4 [K04431; EC 2.7.12.2]
  MAPK9 (100957169): mitogen-activated protein kinase 9 isoform X1 [K04440; EC 2.7.11.24]
  MAPK8 (100967053): mitogen-activated protein kinase 8 isoform X1 [K04440; EC 2.7.11.24]
  MAPK10 (100960275): mitogen-activated protein kinase 10 isoform X1 [K04440; EC 2.7.11.24]
  MAP2K3 (100955929): dual specificity mitogen-activated protein kinase kinase 3 isoform X2 [K04432; EC 2.7.12.2]
  MAP2K6 (100962457): dual specificity mitogen-activated protein kinase kinase 6 [K04433; EC 2.7.12.2]
  MAPK14 (100956269): mitogen-activated protein kinase 14 isoform X1 [K04441; EC 2.7.11.24]
  MAPK13 (100957118): mitogen-activated protein kinase 13 [K04441; EC 2.7.11.24]
  MAPK11 (100963993): mitogen-activated protein kinase 11 isoform X2 [K04441; EC 2.7.11.24]
  MAPK12 (100964304): mitogen-activated protein kinase 12 [K04441; EC 2.7.11.24]
  MAP3K14 (100957606): mitogen-activated protein kinase kinase kinase 14 [K04466; EC 2.7.11.25]

[Compounds on the reference map, across all species]
NAD+; NADPH; NADP+; Acetyl-CoA; Acetate; Acyl-CoA; Calcium cation; Malonyl-CoA; Acetaldehyde; Ethanol; Reactive oxygen species

[Related pathways]
  Fatty acid biosynthesis; Fatty acid degradation; Biosynthesis of unsaturated fatty acids; Spliceosome; MAPK signaling pathway; NF-kappa B signaling pathway; AMPK signaling pathway; Apoptosis; Wnt signaling pathway; Complement and coagulation cascades; Toll-like receptor signaling pathway; IL-17 signaling pathway; TNF signaling pathway; Adipocytokine signaling pathway; Alcoholism; Hepatocellular carcinoma
